Organism: Eucalyptus grandis
Source: MapMan bin assignment (PLAZA 5.0)

Genes assigned to this bin (1):
- LOC104424935 (putative E3 ubiquitin-protein ligase RING1a)

MapMan bin: Chromatin organisation > post-translational histone modification > PRC1 bifunctional histone ubiquitination and methylation reader complex > core components > modification writer component RING1
Identifier: 12.3.6.1.2
Parent bin: Chromatin organisation > post-translational histone modification > PRC1 bifunctional histone ubiquitination and methylation reader complex > core components
